MapMan bin: Protein biosynthesis > organelle machinery
Species: Eucalyptus grandis
Database: MapMan bin assignment (PLAZA 5.0)
Identifier: 17.7
Parent bin: Protein biosynthesis
Child terms with annotated genes: Protein biosynthesis > organelle machinery > mitochondrial ribosome (71); Protein biosynthesis > organelle machinery > plastidial ribosome (54); Protein biosynthesis > organelle machinery > translation initiation (7); Protein biosynthesis > organelle machinery > translation elongation (9); Protein biosynthesis > organelle machinery > translation termination (12); Protein biosynthesis > organelle machinery > peptide deformylation (2)

Protein biosynthesis > organelle machinery > mitochondrial ribosome (71):
Eucgr.B01013, Eucgr.B01894, Eucgr.B02192, Eucgr.C01530, Eucgr.C02512, Eucgr.C03473, Eucgr.F00508, Eucgr.F00510, Eucgr.F00513, Eucgr.F00518, Eucgr.F00521, Eucgr.F00526, Eucgr.F01166, Eucgr.H02717, Eucgr.K01592, Eucgr.K01722, Eucgr.K01761, Eucgr.K01766, Eucgr.K01980, Eucgr.K02006, Eucgr.L01073, Eucgr.L01336, Eucgr.L01356, Eucgr.L02565, Eucgr.L02848,
Eucgr.L03087, LOC104414025, LOC104415296, LOC104415873, LOC104416724, LOC104417657, LOC104418152, LOC104418266, LOC104418414, LOC104419145, LOC104421756, LOC104422690, LOC104422844, LOC104423707, LOC104423937, LOC104424438, LOC104425006, LOC104425614, LOC104426026, LOC104426647, LOC104429448, LOC104429473, LOC104433693, LOC104433901, LOC104436924,
LOC104438105, LOC104441298, LOC104441925, LOC104442344, LOC104442375, LOC104445724, LOC104445821, LOC104447926, LOC104447929, LOC104447931, LOC104450469, LOC104450612, LOC104452645, LOC104453327, LOC104456274, LOC104456842, LOC104457008, LOC104457213, LOC104457224, LOC108954243, LOC108958915

Protein biosynthesis > organelle machinery > plastidial ribosome (54):
Eucgr.A00291, Eucgr.A01257, Eucgr.B02956, Eucgr.C01838, Eucgr.E01044, Eucgr.H01180, Eucgr.K03395, Eucgr.L01079, Eucgr.L01336, Eucgr.L01548, Eucgr.L03087, LOC104414452, LOC104415264, LOC104415335, LOC104415691, LOC104418272, LOC104419135, LOC104419145, LOC104422104, LOC104422406, LOC104422589, LOC104423109, LOC104423590, LOC104423937, LOC104426385,
LOC104426658, LOC104427949, LOC104429448, LOC104429704, LOC104432575, LOC104433410, LOC104437281, LOC104439704, LOC104440916, LOC104441002, LOC104441297, LOC104441589, LOC104441679, LOC104441959, LOC104442130, LOC104443677, LOC104447813, LOC104448484, LOC104448605, LOC104449004, LOC104449521, LOC104449886, LOC104450199, LOC104450426, LOC104450469,
LOC104453393, LOC104453791, LOC104454616, LOC120289625

Protein biosynthesis > organelle machinery > translation initiation (7):
LOC104433876, LOC104441686, LOC104418976, LOC104449586, LOC104437496, LOC104452579, LOC104448652

Protein biosynthesis > organelle machinery > translation elongation (9):
- Eucgr.B00216
- LOC104422288 (elongation factor P)
- LOC104425182 (elongation factor Ts, mitochondrial)
- LOC104426220 (elongation factor Tu, chloroplastic)
- LOC104432476 (elongation factor P)
- LOC104439162 (polyprotein of EF-Ts, chloroplastic)
- LOC104441877 (elongation factor G-2, chloroplastic)
- LOC104442286 (elongation factor G-2, mitochondrial)
- LOC104457027 (elongation factor Tu, mitochondrial)

Protein biosynthesis > organelle machinery > translation termination (12):
- LOC104456817 (peptide chain release factor APG3, chloroplastic)
- LOC104425339 (peptide chain release factor PrfB3, chloroplastic)
- LOC104451448 (uncharacterized LOC104451448)
- Eucgr.F03826
- Eucgr.F02187
- LOC104424630 (peptide chain release factor 1, mitochondrial)
- LOC104427176 (peptide chain release factor PrfB1, chloroplastic)
- LOC104456995 (ribosome-recycling factor, chloroplastic)
- Eucgr.H04520
- LOC104415586 (peptide chain release factor PrfB3, chloroplastic)
- LOC104414667 (peptide chain release factor PrfB2, chloroplastic)
- LOC104419155 (ribosome-recycling factor)

Protein biosynthesis > organelle machinery > peptide deformylation (2):
LOC104419245 LOC104449463
